Organism: Streptomyces malaysiensis. Proteins placed by automatic annotation (unreviewed entries).

Sub-pathway: iminoaspartate from L-aspartate (oxidase route)
Step 1 of 1: L-aspartate oxidase (EC 1.4.3.16). Genes: SMF913_14332 (A0A2J7ZDG4)
  L-aspartate + O2 = iminosuccinate + H2O2 [RHEA:25876]

Sub-pathway: nicotinate D-ribonucleotide from nicotinate
Step 1 of 1: nicotinate phosphoribosyltransferase (EC 6.3.4.21). Genes: SMF913_26727 (A0A291T221), SMF913_13763 (A0A2J7ZBU1)
  5-phospho-alpha-D-ribose 1-diphosphate + nicotinate + ATP + H2O = nicotinate beta-D-ribonucleotide + ADP + phosphate + diphosphate [RHEA:36163]

Sub-pathway: quinolinate from L-kynurenine
Step 2 of 3: kynureninase (EC 3.7.1.3). Genes: kynU (SMF913_14914, A0A2J7ZF83)
  L-kynurenine + H2O = anthranilate + L-alanine + H(+) [RHEA:16813]
  3-hydroxy-L-kynurenine + H2O = 3-hydroxyanthranilate + L-alanine + H(+) [RHEA:25143]

Sub-pathway: quinolinate from iminoaspartate
Step 1 of 1: quinolinate synthase (EC 2.5.1.72). Genes: nadA (SMF913_12776, A0A291SN86)
  iminosuccinate + dihydroxyacetone phosphate = quinolinate + phosphate + 2 H2O + H(+) [RHEA:25888]

Sub-pathway: nicotinate D-ribonucleotide from quinolinate
Step 1 of 1: nicotinate-nucleotide diphosphorylase (carboxylating) (EC 2.4.2.19). Genes: SMF913_14331 (A0A2J7ZDE4)
  nicotinate beta-D-ribonucleotide + CO2 + diphosphate = quinolinate + 5-phospho-alpha-D-ribose 1-diphosphate + 2 H(+) [RHEA:12733]

Sub-pathway: deamido-NAD(+) from nicotinate D-ribonucleotide
Step 1 of 1: nicotinate-nucleotide adenylyltransferase (EC 2.7.7.18). Genes: nadD (SMF913_13371, A0A291SPN0)
  nicotinate beta-D-ribonucleotide + ATP + H(+) = deamido-NAD(+) + diphosphate [RHEA:22860]

Sub-pathway: NAD(+) from deamido-NAD(+) (L-Gln route)
Step 1 of 1: NAD(+) synthase (glutamine-hydrolyzing) (EC 6.3.5.1). Genes: nadE (SMF913_12847, A0A2J7Z982)
  deamido-NAD(+) + L-glutamine + ATP + H2O = L-glutamate + AMP + diphosphate + NAD(+) + H(+) [RHEA:24384]

Pathway: NAD(+) biosynthesis (cofactor biosynthesis) in Streptomyces malaysiensis.
